Molybdopterin biosynthesis in Vandammella animalimorsus

Class: Cofactor biosynthesis. Proteins placed by automatic annotation (unreviewed entries).

Member: molybdopterin adenylyltransferase (EC 2.7.7.75). Genes: CK625_03900 (A0A2A2AJR0)
  molybdopterin + ATP + H(+) = adenylyl-molybdopterin + diphosphate [RHEA:31331]
Member: molybdopterin molybdotransferase (EC 2.10.1.1). Genes: CK625_03895 (A0A2A2AJ61)
  adenylyl-molybdopterin + molybdate = Mo-molybdopterin + AMP + H(+) [RHEA:35047]
Member: GTP 3',8-cyclase (EC 4.1.99.22). Genes: moaA (CK625_03835, A0A2A2AJ49)
  GTP + AH2 + S-adenosyl-L-methionine = (8S)-3',8-cyclo-7,8-dihydroguanosine 5'-triphosphate + 5'-deoxyadenosine + L-methionine + A + H(+) [RHEA:49576]
Member: cyclic pyranopterin monophosphate synthase (EC 4.6.1.17). Genes: moaC (CK625_01465, A0A2A2AI09)
  (8S)-3',8-cyclo-7,8-dihydroguanosine 5'-triphosphate = cyclic pyranopterin phosphate + diphosphate [RHEA:49580]
